Organism: Saccharum spontaneum
Source: MapMan bin assignment (PLAZA 5.0)

Genes assigned to this bin (4):
Sspon.03G0000390-1A, Sspon.03G0000390-2D, Sspon.03G0028100-1B, Sspon.03G0028100-2C

MapMan bin: Protein translocation > mitochondrion > outer mitochondrion membrane TOM translocation system > component Tom20
Identifier: 23.2.1.5
Parent bin: Protein translocation > mitochondrion > outer mitochondrion membrane TOM translocation system
